Organism: Aegilops tauschii
Source: MapMan bin assignment (PLAZA 5.0)

Component PIG-M (2):
AET5Gv20862700, AET4Gv20512000

Stabilizing component PIG-X (2):
AET5Gv20178000, AET1Gv20737100

MapMan bin: Protein modification > lipidation > glycophosphatidylinositol (GPI) anchor addition > GPI pre-assembly > mannosyltransferase-I complex
Identifier: 18.3.4.1.3
Parent bin: Protein modification > lipidation > glycophosphatidylinositol (GPI) anchor addition > GPI pre-assembly
Child terms with annotated genes: Protein modification > lipidation > glycophosphatidylinositol (GPI) anchor addition > GPI pre-assembly > mannosyltransferase-I complex > alpha-1,4-mannosyltransferase component PIG-M (2); Protein modification > lipidation > glycophosphatidylinositol (GPI) anchor addition > GPI pre-assembly > mannosyltransferase-I complex > stabilizing component PIG-X (2)
